RNA processing > spliceosome-mediated pre-mRNA splicing > snRNA processing > DSP snRNA processing complex > component *(DSP4)
Solanum tuberosum, MapMan bin assignment (Mercator4 v7, UniTato)

Identifier: 15.1.7.1.4
Parent bin: RNA processing > spliceosome-mediated pre-mRNA splicing > snRNA processing > DSP snRNA processing complex

Genes assigned to this bin (1):
- Soltu.DM.03G020190
